L-tryptophan biosynthesis in Acaryochloris marina MBIC11017

Class: Amino-acid biosynthesis. Proteins placed by automatic annotation (unreviewed entries).

Sub-pathway: L-tryptophan from chorismate
Step 1 of 5: anthranilate synthase (EC 4.1.3.27). Genes: trpE (AM1_5143, B0C8F0)
  chorismate + L-glutamine = anthranilate + pyruvate + L-glutamate + H(+) [RHEA:21732]
Step 2 of 5: anthranilate phosphoribosyltransferase (EC 2.4.2.18). Genes: trpD (AM1_2932, B0CBE4)
  N-(5-phospho-beta-D-ribosyl)anthranilate + diphosphate = 5-phospho-alpha-D-ribose 1-diphosphate + anthranilate [RHEA:11768]
Step 3 of 5: phosphoribosylanthranilate isomerase (EC 5.3.1.24). Genes: trpF1 (AM1_6103, B0C3U8)
  N-(5-phospho-beta-D-ribosyl)anthranilate = 1-(2-carboxyphenylamino)-1-deoxy-D-ribulose 5-phosphate [RHEA:21540]
Step 5 of 5: tryptophan synthase (EC 4.2.1.20). Genes: trpB (AM1_4805, B0C2I6)
  (1S,2R)-1-C-(indol-3-yl)glycerol 3-phosphate + L-serine = D-glyceraldehyde 3-phosphate + L-tryptophan + H2O [RHEA:10532]
